Organism: Agromyces ramosus. Proteins placed by automatic annotation (unreviewed entries).

Sub-pathway: L-homoserine from L-aspartate
Step 1 of 3: aspartate kinase (EC 2.7.2.4). Genes: EV187_0504 (A0A4Q7MN39)
  L-aspartate + ATP = 4-phospho-L-aspartate + ADP [RHEA:23776]
Step 2 of 3: aspartate-semialdehyde dehydrogenase (EC 1.2.1.11). Genes: asd (EV187_0503, A0A4Q7MKW4)
  L-aspartate 4-semialdehyde + phosphate + NADP(+) = 4-phospho-L-aspartate + NADPH + H(+) [RHEA:24284]
Step 3 of 3: homoserine dehydrogenase (EC 1.1.1.3). Genes: EV187_0241 (A0A4V2EZV6)
  L-homoserine + NAD(+) = L-aspartate 4-semialdehyde + NADH + H(+) [RHEA:15757]
  L-homoserine + NADP(+) = L-aspartate 4-semialdehyde + NADPH + H(+) [RHEA:15761]

Sub-pathway: L-methionine from L-homocysteine (MetE route)
Step 1 of 1: 5-methyltetrahydropteroyltriglutamate--homocysteine S-methyltransferase (EC 2.1.1.14). Genes: metE (EV187_0041, A0A4V2EZT6)
  5-methyltetrahydropteroyltri-L-glutamate + L-homocysteine = tetrahydropteroyltri-L-glutamate + L-methionine [RHEA:21196]

Sub-pathway: O-acetyl-L-homoserine from L-homoserine
Step 1 of 1: homoserine O-acetyltransferase (EC 2.3.1.31). Genes: metXA (EV187_0271, A0A4Q7MMH8)
  L-homoserine + acetyl-CoA = O-acetyl-L-homoserine + CoA [RHEA:13701]

Pathway: L-methionine biosynthesis via de novo pathway (amino-acid biosynthesis) in Agromyces ramosus.
